Pathway: Aminoacyl-tRNA biosynthesis - Bacillus atrophaeus
KEGG pathway bae00970
Organism: Bacillus atrophaeus (Prokaryotes > Bacteria > Bacilli > Bacillus)
Projected from a reference pathway through KEGG orthologs, so not all of it need apply to this organism.
Class: Genetic Information Processing > Translation

[Reactions]
L-Tyrosine => L-Tyrosyl-tRNA(Tyr). ATP + L-Tyrosine + tRNA(Tyr) <=> AMP + Diphosphate + L-Tyrosyl-tRNA(Tyr) (R02918, EC 6.1.1.1). Catalysed by tyrosyl-tRNA synthetase: BATR1942_12645, BATR1942_17175.
L-Alanine => L-Alanyl-tRNA. ATP + L-Alanine + tRNA(Ala) <=> AMP + Diphosphate + L-Alanyl-tRNA (R03038, EC 6.1.1.7). Catalysed by alanyl-tRNA synthetase: alaS (BATR1942_11420).
L-Arginine => L-Arginyl-tRNA(Arg). ATP + L-Arginine + tRNA(Arg) <=> AMP + Diphosphate + L-Arginyl-tRNA(Arg) (R03646, EC 6.1.1.19). Catalysed by arginyl-tRNA synthetase: argS (BATR1942_16625).
L-Asparagine => L-Asparaginyl-tRNA(Asn). ATP + L-Asparagine + tRNA(Asn) <=> AMP + Diphosphate + L-Asparaginyl-tRNA(Asn) (R03648, EC 6.1.1.22). Catalysed by asparaginyl-tRNA synthetase: asnC (BATR1942_09040).
L-Asparaginyl-tRNA(Asn) => L-Aspartyl-tRNA(Asn). L-Asparaginyl-tRNA(Asn) + L-Glutamate + Orthophosphate + ADP <=> L-Aspartyl-tRNA(Asn) + L-Glutamine + ATP + H2O (R04212, EC 6.3.5.6). Catalysed by aspartyl-tRNA(Asn)/glutamyl-tRNA(Gln) amidotransferase subunit A: BATR1942_12175, gatA (BATR1942_00875); aspartyl-tRNA(Asn)/glutamyl-tRNA(Gln) amidotransferase subunit B: gatB (BATR1942_00880); aspartyl-tRNA(Asn)/glutamyl-tRNA(Gln) amidotransferase subunit C: gatC (BATR1942_00870).
L-Cysteine => L-Cysteinyl-tRNA(Cys). ATP + L-Cysteine + tRNA(Cys) <=> AMP + Diphosphate + L-Cysteinyl-tRNA(Cys) (R03650, EC 6.1.1.16). Catalysed by cysteinyl-tRNA synthetase: cysS (BATR1942_19080).
L-Glutamate => L-Glutamyl-tRNA(Gln). ATP + L-Glutamate + tRNA(Gln) <=> AMP + Diphosphate + L-Glutamyl-tRNA(Gln) (R03651, EC 6.1.1.24). Catalysed by nondiscriminating glutamyl-tRNA synthetase: gltX (BATR1942_19070).
Glutaminyl-tRNA => L-Glutamyl-tRNA(Gln). Glutaminyl-tRNA + L-Glutamate + Orthophosphate + ADP <=> L-Glutamyl-tRNA(Gln) + L-Glutamine + ATP + H2O (R03905, EC 6.3.5.7). Catalysed by aspartyl-tRNA(Asn)/glutamyl-tRNA(Gln) amidotransferase subunit A: BATR1942_12175, gatA; aspartyl-tRNA(Asn)/glutamyl-tRNA(Gln) amidotransferase subunit B: gatB; aspartyl-tRNA(Asn)/glutamyl-tRNA(Gln) amidotransferase subunit C: gatC.
Glycine => Glycyl-tRNA(Gly). ATP + Glycine + tRNA(Gly) <=> AMP + Diphosphate + Glycyl-tRNA(Gly) (R03654, EC 6.1.1.14). Catalysed by glycyl-tRNA synthetase alpha chain: glyQ (BATR1942_10940); glycyl-tRNA synthetase beta chain: glyS (BATR1942_10935).
L-Histidine => L-Histidyl-tRNA(His). ATP + L-Histidine + tRNA(His) <=> AMP + Diphosphate + L-Histidyl-tRNA(His) (R03655, EC 6.1.1.21). Catalysed by histidyl-tRNA synthetase: hisS (BATR1942_11510).
L-Isoleucine => L-Isoleucyl-tRNA(Ile). ATP + L-Isoleucine + tRNA(Ile) <=> AMP + Diphosphate + L-Isoleucyl-tRNA(Ile) (R03656, EC 6.1.1.5). Catalysed by isoleucyl-tRNA synthetase: ileS (BATR1942_05510).
L-Leucine => L-Leucyl-tRNA. ATP + L-Leucine + tRNA(Leu) <=> AMP + Diphosphate + L-Leucyl-tRNA (R03657, EC 6.1.1.4). Catalysed by leucyl-tRNA synthetase: leuS (BATR1942_12930).
L-Lysine => L-Lysyl-tRNA. ATP + L-Lysine + tRNA(Lys) <=> AMP + Diphosphate + L-Lysyl-tRNA (R03658, EC 6.1.1.6). Catalysed by lysyl-tRNA synthetase, class II: lysS (BATR1942_19020).
L-Methionine => L-Methionyl-tRNA. ATP + L-Methionine + tRNA(Met) <=> AMP + Diphosphate + L-Methionyl-tRNA (R03659, EC 6.1.1.10). Catalysed by methionyl-tRNA synthetase: BATR1942_18800.
L-Methionyl-tRNA + 10-Formyltetrahydrofolate <=> Tetrahydrofolate + N-Formylmethionyl-tRNA (R03940, EC 2.1.2.9). Catalysed by methionyl-tRNA formyltransferase: BATR1942_05660.
L-Phenylalanine => L-Phenylalanyl-tRNA(Phe). ATP + L-Phenylalanine + tRNA(Phe) <=> AMP + Diphosphate + L-Phenylalanyl-tRNA(Phe) (R03660, EC 6.1.1.20). Catalysed by phenylalanyl-tRNA synthetase alpha chain: pheS (BATR1942_12080); phenylalanyl-tRNA synthetase beta chain: pheT (BATR1942_12075).
L-Proline => L-Prolyl-tRNA(Pro). ATP + L-Proline + tRNA(Pro) <=> AMP + Diphosphate + L-Prolyl-tRNA(Pro) (R03661, EC 6.1.1.15). Catalysed by prolyl-tRNA synthetase: BATR1942_06085.
L-Serine => L-Seryl-tRNA(Ser). ATP + L-Serine + tRNA(Ser) <=> AMP + Diphosphate + L-Seryl-tRNA(Ser) (R03662, EC 6.1.1.11). Catalysed by seryl-tRNA synthetase: BATR1942_18675.
L-Threonine => L-Threonyl-tRNA(Thr). ATP + L-Threonine + tRNA(Thr) <=> AMP + Diphosphate + L-Threonyl-tRNA(Thr) (R03663, EC 6.1.1.3). Catalysed by threonyl-tRNA synthetase: thrS (BATR1942_12255).
L-Tryptophan => L-Tryptophanyl-tRNA(Trp). ATP + L-Tryptophan + tRNA(Trp) <=> AMP + Diphosphate + L-Tryptophanyl-tRNA(Trp) (R03664, EC 6.1.1.2). Catalysed by tryptophanyl-tRNA synthetase: BATR1942_03345.
L-Valine => L-Valyl-tRNA(Val). ATP + L-Valine + tRNA(Val) <=> AMP + Diphosphate + L-Valyl-tRNA(Val) (R03665, EC 6.1.1.9). Catalysed by valyl-tRNA synthetase: valS (BATR1942_11810).
L-Aspartate => L-Aspartyl-tRNA(Asp). tRNA(Asp) + L-Aspartate + ATP <=> L-Aspartyl-tRNA(Asp) + Diphosphate + AMP (R05577, EC 6.1.1.12). Catalysed by aspartyl-tRNA synthetase: aspS (BATR1942_11505).
L-Glutamate => L-Glutamyl-tRNA(Glu). tRNA(Glu) + L-Glutamate + ATP <=> L-Glutamyl-tRNA(Glu) + Diphosphate + AMP (R05578, EC 6.1.1.24). Catalysed by nondiscriminating glutamyl-tRNA synthetase: gltX.
L-Serine => L-Seryl-tRNA(Sec). ATP + L-Serine + tRNA(Sec) <=> AMP + Diphosphate + L-Seryl-tRNA(Sec) (R08218, EC 6.1.1.11). Catalysed by seryl-tRNA synthetase: BATR1942_18675.

[Other genes on the map]
BATR1942_t21277: tRNA-Ala [K14218]
BATR1942_t21283: tRNA-Ala [K14218]
BATR1942_t21245: tRNA-Ala [K14218]
BATR1942_t21263: tRNA-Ala [K14218]
BATR1942_t21265: tRNA-Arg [K14219]
BATR1942_t21167: tRNA-Arg [K14219]
BATR1942_t21249: tRNA-Arg [K14219]
BATR1942_t21215: tRNA-Arg [K14219]
BATR1942_t21211: tRNA-Arg [K14219]
BATR1942_t21219: tRNA-Arg [K14219]
BATR1942_t21175: tRNA-Asn [K14220]
BATR1942_t21289: tRNA-Asn [K14220]
BATR1942_t21303: tRNA-Asn [K14220]
BATR1942_t21225: tRNA-Asn [K14220]
BATR1942_t21173: tRNA-Asp [K14221]
BATR1942_t21269: tRNA-Asp [K14221]
BATR1942_t21185: tRNA-Asp [K14221]
BATR1942_t21235: tRNA-Asp [K14221]
BATR1942_t21201: tRNA-Cys [K14222]
BATR1942_t21309: tRNA-Gln [K14223]
BATR1942_t21301: tRNA-Gln [K14223]
BATR1942_t21197: tRNA-Gln [K14223]
BATR1942_t21217: tRNA-Gln [K14223]
BATR1942_t21293: tRNA-Glu [K14224]
BATR1942_t21287: tRNA-Glu [K14224]
BATR1942_t21179: tRNA-Glu [K14224]
BATR1942_t21221: tRNA-Glu [K14224]
BATR1942_t21271: tRNA-Glu [K14224]
BATR1942_t21307: tRNA-Glu [K14224]
BATR1942_t21199: tRNA-Gly [K14225]
BATR1942_t21253: tRNA-Gly [K14225]
BATR1942_t21169: tRNA-Gly [K14225]
BATR1942_t21207: tRNA-Gly [K14225]
BATR1942_t21229: tRNA-Gly [K14225]
BATR1942_t21195: tRNA-His [K14226]
BATR1942_t21231: tRNA-His [K14226]
BATR1942_t21275: tRNA-Ile [K14227]
BATR1942_t21281: tRNA-Ile [K14227]
BATR1942_t21227: tRNA-Ile [K14227]
BATR1942_t21315: tRNA-Leu [K14228]
BATR1942_t21203: tRNA-Leu [K14228]
BATR1942_t21251: tRNA-Leu [K14228]
BATR1942_t21205: tRNA-Leu [K14228]
BATR1942_t21255: tRNA-Leu [K14228]
BATR1942_t21313: tRNA-Leu [K14228]
BATR1942_t21257: tRNA-Lys [K14229]
BATR1942_t21273: tRNA-Lys [K14229]
BATR1942_t21311: tRNA-Lys [K14229]
BATR1942_t21243: tRNA-Met [K14230]
BATR1942_t21285: tRNA-Met [K14230]
BATR1942_t21171: tRNA-Met [K14230]
BATR1942_t21183: tRNA-Met [K14230]
BATR1942_t21237: tRNA-Met [K14230]
BATR1942_t21241: tRNA-Met [K14230]
BATR1942_t21187: tRNA-Phe [K14231]
BATR1942_t21233: tRNA-Phe [K14231]
BATR1942_t21267: tRNA-Phe [K14231]
BATR1942_t21247: tRNA-Pro [K14232]
BATR1942_t21177: tRNA-Ser [K14233]
BATR1942_t21239: tRNA-Ser [K14233]
BATR1942_t21279: tRNA-Ser [K14233]
BATR1942_t21223: tRNA-Ser [K14233]
BATR1942_t21305: tRNA-Ser [K14233]
BATR1942_t21297: tRNA-Thr [K14234]
BATR1942_t21259: tRNA-Thr [K14234]
BATR1942_t21189: tRNA-Thr [K14234]
BATR1942_t21291: tRNA-Thr [K14234]
BATR1942_t21193: tRNA-Trp [K14235]
BATR1942_t21213: tRNA-Trp [K14235]
BATR1942_t21191: tRNA-Tyr [K14236]
BATR1942_t21299: tRNA-Tyr [K14236]
BATR1942_t21181: tRNA-Val [K14237]
BATR1942_t21261: tRNA-Val [K14237]
BATR1942_t21295: tRNA-Val [K14237]
BATR1942_t21209: tRNA-Val [K14237]
